A KEGG organism pathway
Organism: Aeromonas media (Prokaryotes > Bacteria > other Gammaproteobacteria > Aeromonas)
The steps and any description are KEGG's general ones. This genome's genes are matched to them by orthology.
Only part of this genome's gene assignments is listed here.

Reactions
  L-Glutamate => L-Glutamyl 5-phosphate. ATP + L-Glutamate <=> ADP + L-Glutamyl 5-phosphate (R00239, EC 2.7.2.11). Catalysed by glutamate 5-kinase: B224_0707.
  L-Glutamyl 5-phosphate => L-Glutamate 5-semialdehyde. L-Glutamate 5-semialdehyde + Orthophosphate + NADP+ <=> L-Glutamyl 5-phosphate + NADPH + H+ (R03313, EC 1.2.1.41). Catalysed by glutamate-5-semialdehyde dehydrogenase: B224_0709.

This pathway is Carbapenem biosynthesis - Aeromonas media.
KEGG pathway amed00332
Class: Metabolism > Biosynthesis of other secondary metabolites

Carbapenems are broad-spectrum beta-lactam antibiotics, which are often considered as the antibiotics of last resort. A naturally occurring carbapenem, thienamycin, was first discovered in Streptomyces cattleya. This diagram shows how a simple carbapenem, carbapenem-3-carboxylate, is synthesized from malonyl-CoA and pyrroline-5-carboxylate. For structurally complex carbapenems, such as thienamycin, olivanic acid, epi-thienamycin and carbapenems of the OA-6129 group, uncertainty remains about the mechanism and timing for the inversion of the C-5 carbapenam bridgehead, the desaturation of the C-2/C-3 bond and the attachment of the C-2 and C-6 side chains.
